# Cellular respiration > oxidative phosphorylation > cytochrome c oxidase complex > accessory assembly components > component COX16

Organism: Miscanthus sinensis
Source: MapMan bin assignment (PLAZA 5.0)

Genes assigned to this bin (2):
- Misin02G382300
- Misin02G389900

Identifier: 2.4.5.2.4
Parent bin: Cellular respiration > oxidative phosphorylation > cytochrome c oxidase complex > accessory assembly components
